# Peroxisome - Floricoccus penangensis
KEGG pathway fpen04146
Organism: Floricoccus penangensis (Prokaryotes > Bacteria > Bacilli > Floricoccus)
Genes are placed on KEGG's reference pathway by orthology. The organism may not use every step.
Only part of this genome's gene assignments is listed here.
Class: Cellular Processes > Transport and catabolism

Genes:
  icd (KIW23_04740): isocitrate dehydrogenase [K00031; EC 1.1.1.42]
